Organism: Tripterygium wilfordii
Source: MapMan bin assignment (PLAZA 5.0)

Genes assigned to this bin (2):
- TWI12G0718
- TWI56G0794

MapMan bin: Secondary metabolism > phenolics > flavonoid biosynthesis > polyketide/acetate pathway > acetyl-CoA carboxylase (ACC)
Identifier: 9.2.2.1.4
Parent bin: Secondary metabolism > phenolics > flavonoid biosynthesis > polyketide/acetate pathway
